A KEGG organism pathway
Organism: Georhizobium profundi (Prokaryotes > Bacteria > Alphaproteobacteria > Georhizobium)
Derived from the reference map by orthology, which does not show that the pathway is active here.

[Reaction sequence 1]
1. D-Fructose 6-phosphate => D-Glucosamine 6-phosphate. L-Glutamine + D-Fructose 6-phosphate <=> L-Glutamate + D-Glucosamine 6-phosphate (R00768, EC 2.6.1.16). Catalysed by glutamine---fructose-6-phosphate transaminase (isomerizing): glmS (D5400_15640).
2. D-Glucosamine 6-phosphate <=> alpha-D-Glucosamine 1-phosphate. alpha-D-Glucosamine 1-phosphate <=> D-Glucosamine 6-phosphate (R02060, EC 5.4.2.10). Catalysed by phosphoglucosamine mutase: D5400_19220.
3. alpha-D-Glucosamine 1-phosphate => N-Acetyl-alpha-D-glucosamine 1-phosphate. Acetyl-CoA + alpha-D-Glucosamine 1-phosphate <=> CoA + N-Acetyl-alpha-D-glucosamine 1-phosphate (R05332, EC 2.3.1.157). Catalysed by bifunctional UDP-N-acetylglucosamine pyrophosphorylase / glucosamine-1-phosphate N-acetyltransferase: glmU (D5400_15645).
4. N-Acetyl-alpha-D-glucosamine 1-phosphate => UDP-N-acetyl-alpha-D-glucosamine. UTP + N-Acetyl-alpha-D-glucosamine 1-phosphate <=> Diphosphate + UDP-N-acetyl-alpha-D-glucosamine (R00416, EC 2.7.7.23). Catalysed by bifunctional UDP-N-acetylglucosamine pyrophosphorylase / glucosamine-1-phosphate N-acetyltransferase: glmU.
5. UDP-N-acetyl-alpha-D-glucosamine => UDP-N-acetyl-3-(1-carboxyvinyl)-D-glucosamine. Phosphoenolpyruvate + UDP-N-acetyl-alpha-D-glucosamine <=> UDP-N-acetyl-3-(1-carboxyvinyl)-D-glucosamine + Orthophosphate (R00660, EC 2.5.1.7). Catalysed by UDP-N-acetylglucosamine 1-carboxyvinyltransferase: murA (D5400_05620).
6. UDP-N-acetyl-3-(1-carboxyvinyl)-D-glucosamine => UDP-N-acetylmuramate. UDP-N-acetylmuramate + NAD+ <=> UDP-N-acetyl-3-(1-carboxyvinyl)-D-glucosamine + NADH + H+ (R03191, EC 1.3.1.98). Catalysed by UDP-N-acetylmuramate dehydrogenase: murB (D5400_08355). Alternatively: UDP-N-acetylmuramate + NADP+ <=> UDP-N-acetyl-3-(1-carboxyvinyl)-D-glucosamine + NADPH + H+ (R03192, EC 1.3.1.98). Catalysed by UDP-N-acetylmuramate dehydrogenase: murB.

[Reaction sequence 2]
1. alpha-D-Glucose => alpha-D-Glucose 6-phosphate. ATP + alpha-D-Glucose <=> ADP + alpha-D-Glucose 6-phosphate (R01786, EC 2.7.1.2). Catalysed by glucokinase: D5400_00290.
2. alpha-D-Glucose 6-phosphate <=> D-Glucose 1-phosphate. D-Glucose 1-phosphate <=> alpha-D-Glucose 6-phosphate (R00959, EC 5.4.2.2). Catalysed by phosphoglucomutase: D5400_07405.
3. D-Glucose 1-phosphate <=> UDP-glucose. UTP + D-Glucose 1-phosphate <=> Diphosphate + UDP-glucose (R00289, EC 2.7.7.9). Catalysed by UTP--glucose-1-phosphate uridylyltransferase: D5400_16230, galU (D5400_19600).

[Reaction sequence 3]
1. UDP-glucose => UDP-glucuronate. UDP-glucose + H2O + 2 NAD+ <=> UDP-glucuronate + 2 NADH + 2 H+ (R00286, EC 1.1.1.22). Catalysed by UDPglucose 6-dehydrogenase: D5400_06225.
2. UDP-glucuronate <=> UDP-D-galacturonate (R01385, EC 5.1.3.6). Catalysed by UDP-glucuronate 4-epimerase: D5400_17910.

[Reaction sequence 4]
1. UDP-glucose <=> UDP-alpha-D-galactose (R00291, EC 5.1.3.2). Catalysed by UDP-glucose 4-epimerase: D5400_03550, galE (D5400_03835), D5400_06205.
2. UDP-alpha-D-galactose <=> UDP-alpha-D-galactofuranose (R00505, EC 5.4.99.9). Catalysed by UDP-galactopyranose mutase: glf (D5400_20110).

[Reaction sequence 5 (genes listed for only part of it)]
1. D-Fructose 6-phosphate <=> D-Mannose 6-phosphate. Reaction R00772. No gene is listed for this step.
2. D-Mannose 6-phosphate <=> D-Mannose 1-phosphate (R01818, EC 5.4.2.8). Catalysed by phosphomannomutase: D5400_06295.
3. D-Mannose 1-phosphate <=> GDP-mannose. GTP + D-Mannose 1-phosphate <=> Diphosphate + GDP-mannose (R00885, EC 2.7.7.13). Catalysed by mannose-1-phosphate guanylyltransferase: D5400_06300.

[Reaction sequence 6 (genes listed for only part of it)]
1. 1,6-Anhydro-N-acetyl-beta-muramate => N-Acetylmuramic acid 6-phosphate. ATP + 1,6-Anhydro-N-acetyl-beta-muramate + H2O <=> ADP + N-Acetylmuramic acid 6-phosphate (R12755, EC 2.7.1.170). Catalysed by anhydro-N-acetylmuramic acid kinase: D5400_11815.
2. N-Acetylmuramic acid 6-phosphate => N-Acetylmuramate. Reaction R11785. No gene is listed for this step.
3. N-Acetylmuramate => N-Acetylmuramic acid alpha-1-phosphate. N-Acetylmuramate + ATP <=> N-Acetylmuramic acid alpha-1-phosphate + ADP (R11024, EC 2.7.1.221). Catalysed by N-acetylmuramate 1-kinase: tsaE (D5400_02450).
4. N-Acetylmuramic acid alpha-1-phosphate => UDP-N-acetylmuramate. N-Acetylmuramic acid alpha-1-phosphate + UTP <=> UDP-N-acetylmuramate + Diphosphate (R11025, EC 2.7.7.99). Catalysed by N-acetyl-alpha-D-muramate 1-phosphate uridylyltransferase: D5400_02445.

[Further reactions]
- UDP-glucuronate => UDP-D-xylose. UDP-glucuronate <=> UDP-D-xylose + CO2 (R01384, EC 4.1.1.35). Catalysed by UDP-glucuronate decarboxylase: D5400_17595.
- Chitin => N-Acetyl-D-glucosamine. Chitin + H2O <=> N-Acetyl-D-glucosamine + Chitin (R01206, EC 3.2.1.14). Catalysed by chitinase: D5400_04430.
- N-Acetyl-D-glucosamine => N-Acetyl-alpha-D-glucosamine 1-phosphate. N-Acetyl-D-glucosamine + ATP <=> N-Acetyl-alpha-D-glucosamine 1-phosphate + ADP (R08968, EC 2.7.1.162, 2.7.1.-). Catalysed by N-acetylmuramate 1-kinase: tsaE.
- Chitin => Chitobiose. Chitin + H2O <=> Chitobiose + Chitin (R02334, EC 3.2.1.14). Catalysed by chitinase: D5400_04430.
- Chitobiose => N-Acetyl-D-glucosamine. Chitobiose + H2O <=> 2 N-Acetyl-D-glucosamine (R00022, EC 3.2.1.52). Catalysed by beta-N-acetylhexosaminidase: D5400_13755.
- alpha-D-Glucose 6-phosphate <=> beta-D-Fructose 6-phosphate (R02740, EC 5.3.1.9). Catalysed by glucose-6-phosphate isomerase: D5400_05210.
- alpha-D-Glucose 6-phosphate <=> D-Fructose 6-phosphate (R13199, EC 5.3.1.9). Catalysed by glucose-6-phosphate isomerase: D5400_05210.
- D-Glucose 1-phosphate => dTDP-glucose. dTTP + D-Glucose 1-phosphate <=> Diphosphate + dTDP-glucose (R02328, EC 2.7.7.24). Catalysed by glucose-1-phosphate thymidylyltransferase: rfbA (D5400_06220), rfbA (D5400_15735).
- UDP-glucose => UDP-6-sulfoquinovose. UDP-glucose + Sulfite <=> UDP-6-sulfoquinovose + H2O (R05775, EC 3.13.1.1). Catalysed by UDP-sulfoquinovose synthase: D5400_19275.
- UDP-L-arabinose <=> UDP-L-arabinofuranose (R09009, EC 5.4.99.9). Catalysed by UDP-galactopyranose mutase: glf.
- D-Mannose => D-Mannose 6-phosphate. Protein N(pi)-phospho-L-histidine + D-Mannose <=> Protein histidine + D-Mannose 6-phosphate (R02630, EC 2.7.1.191). Catalysed by mannose PTS system EIIA component: D5400_02470.
- D-Fructose => D-Fructose 6-phosphate. ATP + D-Fructose <=> ADP + D-Fructose 6-phosphate (R00760, EC 2.7.1.4). Catalysed by fructokinase: D5400_00520, D5400_05205.

The pathway described above: Amino sugar and nucleotide sugar metabolism - Georhizobium profundi
KEGG pathway abaw00520
Class: Metabolism > Glycan biosynthesis and metabolism

[Modules complete in this genome]
- UDP-Glc biosynthesis, Glc => UDP-Glc (M00549)
- UDP-GlcNAc biosynthesis, prokaryotes, Fru-6P => UDP-GlcNAc (M00909)
- UDP-MurNAc biosynthesis, Fru-6P => UDP-MurNAc (M00995)
- UDP-GlcA/GalA biosynthesis, UDP-Glc => UDP-GlcA => UDP-GalA (M00999)
- UDP-Galf biosynthesis, UDP-Glc => UDP-Galf (M01004)
- GDP-Man biosynthesis, Fru-6P => GDP-Man (M01000)
